Organism: Nocardioides jishulii. Proteins placed by automatic annotation (unreviewed entries).

Member: glycine hydroxymethyltransferase (EC 2.1.2.1). Genes: glyA (FC770_09305, A0A4U2YMT2)
  (6R)-5,10-methylene-5,6,7,8-tetrahydrofolate + glycine + H2O = (6S)-5,6,7,8-tetrahydrofolate + L-serine [RHEA:15481]
Member: methylenetetrahydrofolate dehydrogenase (NADP(+)) (EC 1.5.1.5); methenyltetrahydrofolate cyclohydrolase (EC 3.5.4.9). Genes: folD (FC770_06640, A0A4U2YUM6)
  (6R)-5,10-methylene-5,6,7,8-tetrahydrofolate + NADP(+) = (6R)-5,10-methenyltetrahydrofolate + NADPH [RHEA:22812]
  (6R)-5,10-methenyltetrahydrofolate + H2O = (6R)-10-formyltetrahydrofolate + H(+) [RHEA:23700]
Other members. Genes: FC770_03165 (A0A4U2YTT6)

Pathway: tetrahydrofolate interconversion (one-carbon metabolism) in Nocardioides jishulii.
